Protoporphyrin-IX biosynthesis in Clostridium thermobutyricum

Class: Porphyrin-containing compound metabolism. Proteins placed by automatic annotation (unreviewed entries).

Sub-pathway: 5-aminolevulinate from L-glutamyl-tRNA(Glu)
Step 1 of 2: glutamyl-tRNA reductase (EC 1.2.1.70). Genes: hemA (HMPREF1092_01580, N9WHJ1)
  (S)-4-amino-5-oxopentanoate + tRNA(Glu) + NADP(+) = L-glutamyl-tRNA(Glu) + NADPH + H(+) [RHEA:12344]
Step 2 of 2: glutamate-1-semialdehyde 2,1-aminomutase (EC 5.4.3.8). Genes: hemL (HMPREF1092_01575, N9WHI9)
  (S)-4-amino-5-oxopentanoate = 5-aminolevulinate [RHEA:14265]

Sub-pathway: coproporphyrinogen-III from 5-aminolevulinate
Step 1 of 4: porphobilinogen synthase (EC 4.2.1.24). Genes: HMPREF1092_01576 (N9WGX5)
  2 5-aminolevulinate = porphobilinogen + 2 H2O + H(+) [RHEA:24064]
